AMP biosynthesis via salvage pathway in Stutzerimonas nosocomialis

Class: Purine metabolism. Proteins placed by automatic annotation (unreviewed entries).

Sub-pathway: AMP from ADP
Step 1 of 1: adenylate kinase (EC 2.7.4.3). Genes: adk (DN820_08620, A0A5R9QXR2)
  AMP + ATP = 2 ADP [RHEA:12973]

Sub-pathway: AMP from adenine
Step 1 of 1: adenine phosphoribosyltransferase (EC 2.4.2.7). Genes: apt (DN820_04550, A0A5R9QI04)
  AMP + diphosphate = 5-phospho-alpha-D-ribose 1-diphosphate + adenine [RHEA:16609]
